Ribosome - Streptomyces mobaraensis
KEGG pathway smob03010
Organism: Streptomyces mobaraensis (Prokaryotes > Bacteria > Actinomycetota > Streptomyces)
Derived from the reference map by orthology, which does not show that the pathway is active here.
Only part of this genome's gene assignments is listed here.
Class: Genetic Information Processing > Translation

Genes:
rplA (J7W19_14005): large subunit ribosomal protein L1 [K02863]
rplJ (J7W19_13990): large subunit ribosomal protein L10 [K02864]
rplK (J7W19_14010): large subunit ribosomal protein L11 [K02867]
rplM (J7W19_13735): 50S ribosomal protein L13 [K02871]
rplN (J7W19_13855): large subunit ribosomal protein L14 [K02874]
rplO (J7W19_13810): large subunit ribosomal protein L15 [K02876]
rplP (J7W19_13870): large subunit ribosomal protein L16 [K02878]
rplQ (J7W19_13765): large subunit ribosomal protein L17 [K02879]
rplR (J7W19_13825): large subunit ribosomal protein L18 [K02881]
rplT (J7W19_05720): large subunit ribosomal protein L20 [K02887]
rplU (J7W19_10530): large subunit ribosomal protein L21 [K02888]
rplV (J7W19_13880): large subunit ribosomal protein L22 [K02890]
rplW (J7W19_13895): large subunit ribosomal protein L23 [K02892]
rplX (J7W19_13850): large subunit ribosomal protein L24 [K02895]
J7W19_02615: 50S ribosomal protein L25/general stress protein Ctc [K02897]
J7W19_12800: 50S ribosomal protein L25/general stress protein Ctc [K02897]
rpmA (J7W19_10525): large subunit ribosomal protein L27 [K02899]
rplC (J7W19_13905): large subunit ribosomal protein L3 [K02906]
rpmD (J7W19_13815): large subunit ribosomal protein L30 [K02907]
rpmE (J7W19_22200): 50S ribosomal protein L31 [K02909]
rpmF (J7W19_15430): large subunit ribosomal protein L32 [K02911]
rpmF (J7W19_23420): large subunit ribosomal protein L32 [K02911]
rpmG (J7W19_14065): large subunit ribosomal protein L33 [K02913]
rpmG (J7W19_15410): large subunit ribosomal protein L33 [K02913]
rpmH (J7W19_16100): large subunit ribosomal protein L34 [K02914]
rpmI (J7W19_05725): large subunit ribosomal protein L35 [K02916]
rpmJ (J7W19_13785): large subunit ribosomal protein L36 [K02919]
rplD (J7W19_13900): large subunit ribosomal protein L4 [K02926]
rplE (J7W19_13845): large subunit ribosomal protein L5 [K02931]
rplF (J7W19_13830): large subunit ribosomal protein L6 [K02933]
rplL (J7W19_13985): large subunit ribosomal protein L7/L12 [K02935]
rplI (J7W19_16240): large subunit ribosomal protein L9 [K02939]
rpsA (J7W19_07650): small subunit ribosomal protein S1 [K02945]
rpsK (J7W19_13775): small subunit ribosomal protein S11 [K02948]
rpsL (J7W19_13940): small subunit ribosomal protein S12 [K02950]
rpsM (J7W19_13780): small subunit ribosomal protein S13 [K02952]
rpsO (J7W19_24000): small subunit ribosomal protein S15 [K02956]
rpsP (J7W19_23545): small subunit ribosomal protein S16 [K02959]
rpsQ (J7W19_13860): small subunit ribosomal protein S17 [K02961]
rpsS (J7W19_13885): small subunit ribosomal protein S19 [K02965]
rpsB (J7W19_23630): small subunit ribosomal protein S2 [K02967]
rpsT (J7W19_10385): 30S ribosomal protein S20 [K02968]
rpsC (J7W19_13875): small subunit ribosomal protein S3 [K02982]
rpsD (J7W19_05020): small subunit ribosomal protein S4 [K02986]
rpsE (J7W19_13820): small subunit ribosomal protein S5 [K02988]
rpsF (J7W19_16225): small subunit ribosomal protein S6 [K02990]
rpsG (J7W19_13935): small subunit ribosomal protein S7 [K02992]
rpsH (J7W19_13835): small subunit ribosomal protein S8 [K02994]
rpsI (J7W19_13730): small subunit ribosomal protein S9 [K02996]
